# ABC transporters - Slackia heliotrinireducens
KEGG pathway shi02010
Organism: Slackia heliotrinireducens (Prokaryotes > Bacteria > Actinomycetota > Slackia)
The steps and any description are KEGG's general ones. This genome's genes are matched to them by orthology.
Class: Environmental Information Processing > Membrane transport

## Interactions and regulation (reference wiring, genes placed by orthology)
* Orthophosphate is linked to the complex of Shel_28110 [pstB] + Shel_28120 [pstA] + Shel_28130 [pstC] + Shel_28140 [pstS] (relation type not given).
* Tungstate is linked to the complex of Shel_27160 [tupC] + Shel_27150 [tupB] + Shel_27140 [tupA] (relation type not given).
* Teichoic acid is linked to the complex of Shel_14680 [tagH] + Shel_14690 [tagG] (relation type not given).
* Molybdate is linked to the complex of Shel_01620 [modC] + Shel_01610 [modB] + Shel_01600 [modA] (relation type not given).
* L-Cystine is linked to the complex of Shel_03640 [tcyN] + Shel_03630 [tcyM] + Shel_03620 [tcyL] + Shel_03610 [tcyK] (relation type not given).
* Heme is linked to the complex of Shel_07660 [ccmA] + Shel_07670 [ccmB] + Shel_07680 [ccmC] (relation type not given).
* D-Methionine is linked to the complex of Shel_19590 [metN]/Shel_25830 [metN] + Shel_19580 [metI]/Shel_25820 [metI] + Shel_19570 [metQ]/Shel_25810 [metQ] (relation type not given).
* Zinc cation is linked to the complex of Shel_18240 [znuC] + Shel_18250 [znuB] + Shel_18230 [znuA] (relation type not given).
* Cobalt ion is linked to the complex of Shel_11100 [cbiQ] + Shel_11090 [cbiM] + Shel_11110 [cbiO] (relation type not given).
* Nickel is linked to the complex of Shel_11100 [cbiQ] + Shel_11090 [cbiM] + Shel_11110 [cbiO] (relation type not given).
* Biotin is linked to Shel_02230 [bioY] (relation type not given).
* Biotin is linked to the complex of Shel_00730 [ecfT] group (Shel_00730 [ecfT], Shel_07520 [ecfT], Shel_12800 [ecfT], Shel_19680 [ecfT], Shel_23150 [ecfT], Shel_24080 [ecfT], Shel_25720 [ecfT]) + Shel_12820 [ecfA1]/Shel_24060 [ecfA1] + Shel_02230 [bioY] + Shel_12810 [ecfA2]/Shel_24070 [ecfA2] (relation type not given).

## Genes
* Shel_27140: ABC-type tungstate transport system, permease component [K05772]
* Shel_27150: ABC-type tungstate transport system, periplasmic component [K05773]
* Shel_27160: ATPase component of Mn/Zn ABC-type transporter [K06857; EC 7.3.2.6]
* Shel_01600: molybdenum ABC transporter, periplasmic molybdate-binding protein [K02020]
* Shel_01610: molybdate ABC transporter, permease protein [K02018]
* Shel_01620: ABC-type sulfate/molybdate transport systems, ATPase component [K02017; EC 7.3.2.5]
* Shel_28140: phosphate-binding protein [K02040]
* Shel_28130: phosphate ABC transporter membrane protein [K02037]
* Shel_28120: phosphate ABC transporter membrane protein [K02038]
* Shel_28110: phosphate ABC transporter ATP-binding protein [K02036; EC 7.3.2.1]
* Shel_03610: periplasmic component of amino acid ABC-type transporter/signal transduction system [K16957]
* Shel_03620: amino acid ABC transporter membrane protein [K16958]
* Shel_03630: amino acid ABC transporter membrane protein [K16959]
* Shel_03640: amino acid ABC transporter ATP-binding protein [K16960; EC 7.4.2.1]
* Shel_19570: ABC-type metal ion transport system, periplasmic component/surface antigen [K02073]
* Shel_25810: ABC-type metal ion transport system, periplasmic component/surface antigen [K02073]
* Shel_19580: ABC-type metal ion transport system, permease component [K02072]
* Shel_25820: ABC-type metal ion transport system, permease component [K02072]
* Shel_19590: ABC-type metal ion transport system, ATPase component [K02071]
* Shel_25830: ABC-type metal ion transport system, ATPase component [K02071]
* Shel_18230: ABC-type metal ion transport system, periplasmic component/surface adhesin [K09815]
* Shel_18250: ABC-type Mn2+/Zn2+ transport system, permease component [K09816]
* Shel_18240: ATPase component of Mn/Zn ABC-type transporter [K09817; EC 7.2.2.20]
* Shel_11090: ABC-type Co2+ transport system, permease component [K02007]
* Shel_11100: ABC-type cobalt transport system, permease component CbiQ [K02008]
* Shel_11110: ABC-type cobalt transport system, ATPase component [K02006]
* Shel_02230: uncharacterized conserved protein [K03523]
* Shel_00730: ABC-type cobalt transport system, permease component CbiQ [K16785]
* Shel_07520: ABC-type cobalt transport system, permease component CbiQ [K16785]
* Shel_12800: ABC-type cobalt transport system, permease component CbiQ [K16785]
* Shel_19680: ABC-type cobalt transport system, permease component CbiQ [K16785]
* Shel_23150: ABC-type cobalt transport system, permease component CbiQ [K16785]
* Shel_24080: ABC-type cobalt transport system, permease component CbiQ [K16785]
* Shel_25720: ABC-type cobalt transport system, permease component CbiQ [K16785]
* Shel_12820: ABC-type cobalt transport system, ATPase component [K16786; EC 7.-.-.-]
* Shel_24060: ABC-type cobalt transport system, ATPase component [K16786; EC 7.-.-.-]
* Shel_12810: ABC-type cobalt transport system, ATPase component [K16787; EC 7.-.-.-]
* Shel_24070: ABC-type cobalt transport system, ATPase component [K16787; EC 7.-.-.-]
* Shel_14690: ABC-type polysaccharide/polyol phosphate export systems, permease component [K09692]
* Shel_14680: ABC-type polysaccharide/polyol phosphate transport system, ATPase component [K09693; EC 7.5.2.4]
* Shel_05780: hypothetical protein [K20460]
* Shel_05790: uncharacterized conserved protein [K20461]
* Shel_05770: ABC-type multidrug transport system, ATPase component [K20459]
* Shel_03750: ABC-type multidrug transport system, ATPase component [K20490]
* Shel_07680: ABC-type transport system involved in cytochrome c biogenesis, permease component [K02195]
* Shel_07670: ABC-type transport system involved in cytochrome c biogenesis, permease component [K02194]
* Shel_07660: ABC-type multidrug transport system, ATPase component [K02193; EC 7.6.2.5]
* Shel_09060: cell division protein [K09811]
* Shel_09050: cell division ATP-binding protein FtsE [K09812]
* Shel_00720: ABC-type multidrug transport system, ATPase and permease component [K14698; EC 7.-.-.-]
* Shel_23120: ABC-type multidrug transport system, ATPase and permease component [K14698; EC 7.-.-.-]
* Shel_25690: ABC-type multidrug transport system, ATPase and permease component [K14698; EC 7.-.-.-]
* Shel_26110: ABC-type multidrug transport system, ATPase and permease component [K14698; EC 7.-.-.-]
* Shel_00710: ABC-type multidrug transport system, ATPase and permease component [K14699; EC 7.-.-.-]
* Shel_23130: ABC-type multidrug transport system, ATPase and permease component [K14699; EC 7.-.-.-]
* Shel_25700: ABC-type multidrug transport system, ATPase and permease component [K14699; EC 7.-.-.-]
* Shel_26120: ABC-type multidrug transport system, ATPase and permease component [K14699; EC 7.-.-.-]
* Shel_28310: ABC-type multidrug transport system, ATPase and permease component [K14699; EC 7.-.-.-]
* Shel_12840: ABC-type multidrug transport system, ATPase and permease component [K18887]
* Shel_12850: ABC-type multidrug transport system, ATPase and permease component [K18888]
* Shel_13640: cysteine export CydDC family ABC transporter permease subunit/ATP-binding protein CydC [K16012]
* Shel_13630: cysteine export CydDC family ABC transporter permease subunit/ATP-binding protein CydD [K16013]
